A KEGG organism pathway
Organism: Oncorhynchus nerka (sockeye salmon) (Eukaryotes > Animals > Fishes > other Teleostei)
Derived from the reference map by orthology, which does not show that the pathway is active here.

Interactions and regulation (reference wiring, genes placed by orthology):
  Key: -> activation, -| inhibition, => induced expression, =| repressed expression, --- binding, -+- dissociation, ..> indirect effect, -/- lost interaction, ... state change.
  casp3b group (casp3b, casp3a, 115111788 [CASP3], 115145810 [CASP3]) -> 115123330 [XKR9]
  casp3b group -| atp8a2 group (atp8a2, atp8a1, atp11a, 115110847 [DRS2], 115146472 [DRS2], 115108460 [ATP11], 115129410 [ATP11], 115130637 [ATP11], 115145043 [ATP11])
  115123330 [XKR9] --- bsg/115109264 [BSG]
  115123330 [XKR9] ... Phosphatidylserine
  Phosphatidylserine --- mfge8b/115144702 [MFGE8]; 115142166 [ADGRB1]; stab2
  115142166 [ADGRB1] --- 115131252 [ELMO1]
  stab2 --- 115113443 [GULP1]
  115113443 [GULP1] -> rac1/115112873 [RAC1]/115125372 [RAC1]
  rac1/115112873 [RAC1]/115125372 [RAC1] -> abca7 group (abca7, 115129496 [ABCA1], 115130742 [ABCA1], 115133544 [ABCA1], 115137374 [ABCA1], 115138075 [ABCA1], 115145754 [ABCA1])
  atp8a2 group --- 115107632 [TMEM30]
  atp8a2 group ... Phosphatidylserine
  ATP --- 115123196 [P2RY2] group (115123196 [P2RY2], 115127384 [P2RY2], 115116719 [P2RY6], 115117500 [P2RY6], 115117508 [P2RY12])
  UTP --- 115123196 [P2RY2] group
  Sphingosine 1-phosphate --- s1pr1
  s1pr1 -> 115131822 [NFATC1]/115109641 [NFATC3]
  115131822 [NFATC1]/115109641 [NFATC3] => hif1a/115141665 [HIF1A]/115126058 [ARNT]
  hif1a/115141665 [HIF1A]/115126058 [ARNT] => epoa/115137996 [EPO]
  ano3 group (ano3, ano7, 115112411 [ANO5], 115113697 [ANO5], 115119661 [ANO5], 115132617 [ANO7]) ... Phosphatidylserine
  calr3b group (calr3b, 115103188 [CALR], 115108229 [CALR], 115109203 [CALR], 115114298 [CALR], 115145012 [CALR]) --- 115102554 [LRP1]/115140535 [LRP1]/115143100 [LRP1]; 115146966 [C1QA]/115146868 [C1QG]
  115146966 [C1QA]/115146868 [C1QG] --- 115102554 [LRP1]/115140535 [LRP1]/115143100 [LRP1]
  115102554 [LRP1]/115140535 [LRP1]/115143100 [LRP1] --- 115113443 [GULP1]
  pecam1a/115103793 [PECAM1] --- pecam1a/115103793 [PECAM1]
  pecam1a/115103793 [PECAM1] -> 115125830 [PTPN6]/115140776 [PTPN6]
  cd36 -> map2k2a/map2k2b/115144888 [MAP2K2] (indirect effect)
  map2k2a/map2k2b/115144888 [MAP2K2] phosphorylates 115110004 [ERK]/115145247 [ERK]
  115110004 [ERK]/115145247 [ERK] => ptgs2b group (ptgs2b, 115103206 [PTGS2], 115114277 [PTGS2], 115145304 [PTGS2]); atp2a1l group (atp2a1l, atp2a1, atp2a3, 115105400 [ATP2A], 115111483 [ATP2A], 115121873 [ATP2A], 115125731 [ATP2A], 115139915 [ATP2A], 115145252 [ATP2A], 115145781 [ATP2A]) (indirect effect)
  ptgs2b group -> Prostaglandin E2 (indirect effect)
  Prostaglandin E2 -> ptger4c group (ptger4c, 115107332 [PTGER2], 115123969 [PTGER2], 115138246 [PTGER2], 115145874 [PTGER2], 115101077 [PTGER4], 115107378 [PTGER4], 115111854 [PTGER4], 115120670 [PTGER4], 115140305 [PTGER4])
  ptger4c group -> creb1/115120502 [CREB1] (indirect effect)
  creb1/115120502 [CREB1] => 115101394 [TGFB1]/115135570 [TGFB1]
  atp2a1l group -| camk2g2 group (camk2g2, camk2a, 115107178 [CAMK2], 115113238 [CAMK2], 115119955 [CAMK2], 115133659 [CAMK2], 115138195 [CAMK2], 115144086 [CAMK2], 115147134 [CAMK2]) (indirect effect)
  camk2g2 group phosphorylates mapk14a group (mapk14a, mapk12a, mapk13, 115102640 [P38], 115105636 [P38], 115107039 [P38], 115107040 [P38], 115132526 [P38], 115133058 [P38], 115133059 [P38], 115134093 [P38], 115135470 [P38], 115143529 [P38])
  mapk14a group phosphorylates 115102048 [MAPKAPK2]/115124292 [MAPKAPK2]/115131842 [MAPKAPK2]
  115102048 [MAPKAPK2]/115124292 [MAPKAPK2]/115131842 [MAPKAPK2] ... 115113091 [ALOX5]/115134961 [ALOX5] (phosphorylation)
  115104108 [ITGB3]/115106636 [ITGB3]/115110253 [ITGB3] --- 115128731 [PTK2]/115131343 [PTK2]
  115128731 [PTK2]/115131343 [PTK2] phosphorylates 115109374 [BCAR1]/115134292 [BCAR1]
  115109374 [BCAR1]/115134292 [BCAR1] --- 115101125 [CRK] group (115101125 [CRK], 115104636 [CRK], 115136075 [CRK], 115137000 [CRK], 115141590 [CRK])
  adam17a group (adam17a, adam17b, adam9a, 115146388 [ADAM17], si:ch1073-396h14.1, 115112270 [ADAM10], 115113653 [ADAM10], 115124074 [ADAM10], 115144664 [ADAM10]) -| mertka
  mertka -> 115110004 [ERK]/115145247 [ERK] (indirect effect)
  115135572 [AXL]/115146944 [AXL] --- 115131252 [ELMO1]
  115138717 [TYRO3]/115145983 [TYRO3] --- 115131252 [ELMO1]
  megf10 --- 115146966 [C1QA]/115146868 [C1QG]; 115113443 [GULP1]
  jak2b/115105905 [JAK2]/115105998 [JAK2] phosphorylates 115110004 [ERK]/115145247 [ERK]
  115110004 [ERK]/115145247 [ERK] -> 115102402 [CEBPB]
  115102402 [CEBPB] => 115102096 [NR1C3]
  115102096 [NR1C3] --- 115146915 [RXRA]
  115102096 [NR1C3] => mertka; mfge8b/115144702 [MFGE8]; cd36
  rab5ab group (rab5ab, 115123914 [RAB5A], 115131286 [RAB5A], 115141120 [RAB5A], 115110369 [RAB5B], 115130256 [RAB5B], 115141121 [RAB5B], 115104124 [RAB5C], 115106648 [RAB5C], 115110279 [RAB5C]) --- tgfbrap1 group (tgfbrap1, vps11, vps33a, si:ch211-266g18.9, 115111619 [VPS33A])
  S-Adenosyl-L-methionine -> 115102196 [DNMT3] group (115102196 [DNMT3], 115102197 [DNMT3], 115102388 [DNMT3], 115118751 [DNMT3], 115131991 [DNMT3], 115132360 [DNMT3], 115138843 [DNMT3], 115145935 [DNMT3])
  115102196 [DNMT3] group -| dusp5 group (dusp5, dusp2, 115102101 [DUSP2S], 115105907 [DUSP2S], 115118137 [DUSP2S], 115119546 [DUSP2S], 115125977 [DUSP2S], 115126560 [DUSP2S], 115131889 [DUSP2S], 115134484 [DUSP2S], 115144762 [DUSP2S]) (indirect effect)
  dusp5 group -| 115110004 [ERK]/115145247 [ERK]
  NAD+ -> 115113398 [SIRT1]/115135319 [SIRT1]
  115102243 [PQLC2]/115127114 [PQLC2]/115132221 [PQLC2] ... L-Arginine
  vps11/vps33a/115111619 [VPS33A] --- zgc:100918 group (zgc:100918, 115120914 [RAB7A], 115138062 [RAB7A], 115140024 [RAB7A], 115140026 [RAB7A], 115143153 [RAB7A], 115143336 [RAB7A])
  115106357 [LIPA]/115144050 [LIPA] -> 115113472 [NR1H3]; 115102096 [NR1C3]
  115113472 [NR1H3] => abca7 group; 115101394 [TGFB1]/115135570 [TGFB1]
  pla2g15/115109291 [LYPLA3] -> 115102096 [NR1C3]

Genes:
  115112120: cytochrome b-c1 complex subunit Rieske, mitochondrial-like [K00411; EC 7.1.1.8]
  115113540: cytochrome b-c1 complex subunit Rieske, mitochondrial-like [K00411; EC 7.1.1.8]
  115134083: cytochrome b-c1 complex subunit Rieske, mitochondrial-like [K00411; EC 7.1.1.8]
  115113091: arachidonate 5-lipoxygenase-like [K00461; EC 1.13.11.34]
  115134961: arachidonate 5-lipoxygenase-like isoform X1 [K00461; EC 1.13.11.34]
  115106357: lysosomal acid lipase/cholesteryl ester hydrolase-like [K01052; EC 3.1.1.13]
  115144050: lysosomal acid lipase/cholesteryl ester hydrolase-like isoform X1 [K01052; EC 3.1.1.13]
  115136855: caspase-1-like isoform X1 [K01370; EC 3.4.22.36]
  115141735: caspase-1-like [K01370; EC 3.4.22.36]
  115106396: arginase-1-like isoform X1 [K01476; EC 3.5.3.1]
  115122139: LOW QUALITY PROTEIN: arginase-2, mitochondrial-like [K01476; EC 3.5.3.1]
  115124299: arginase-2, mitochondrial-like [K01476; EC 3.5.3.1]
  115144019: arginase-1-like [K01476; EC 3.5.3.1]
  115138620: ornithine decarboxylase 1-like [K01581; EC 4.1.1.17]
  odc1 (115146108): ornithine decarboxylase [K01581; EC 4.1.1.17]
  115111788: caspase-3-like [K02187; EC 3.4.22.56]
  casp3b (115129259): caspase-3-like [K02187; EC 3.4.22.56]
  casp3a (115137223): caspase-3 [K02187; EC 3.4.22.56]
  115145810: caspase-3-like [K02187; EC 3.4.22.56]
  115118312: pannexin-1-like [K03443]
  panx1b (115135793): pannexin-1 isoform X1 [K03443]
  115136852: pannexin-1-like isoform X1 [K03443]
  115146966: complement C1q subcomponent subunit A [K03986]
  115146868: complement C1q subcomponent subunit C [K03988]
  115107332: prostaglandin E2 receptor EP2 subtype-like [K04259]
  115123969: prostaglandin E2 receptor EP2 subtype-like [K04259]
  115138246: LOW QUALITY PROTEIN: prostaglandin E2 receptor EP2 subtype-like [K04259]
  115145874: prostaglandin E2 receptor EP2 subtype-like [K04259]
  115101077: prostaglandin E2 receptor EP4 subtype-like [K04261]
  ptger4c (115101593): prostaglandin E2 receptor EP4 subtype-like [K04261]
  115107378: prostaglandin E2 receptor EP4 subtype-like [K04261]
  115111854: prostaglandin E2 receptor EP4 subtype-like [K04261]
  115120670: prostaglandin E2 receptor EP4 subtype-like [K04261]
  115140305: prostaglandin E2 receptor EP4 subtype-like isoform X1 [K04261]
  115123196: P2Y purinoceptor 2-like [K04269]
  115127384: P2Y purinoceptor 2-like [K04269]
  115116719: P2Y purinoceptor 3-like [K04272]
  115117500: P2Y purinoceptor 3-like [K04272]
  s1pr1 (115108139): sphingosine 1-phosphate receptor 1 [K04288]
  115117508: P2Y purinoceptor 12-like [K04298]
  map2k2a (115108309): dual specificity mitogen-activated protein kinase kinase 2 [K04369; EC 2.7.12.2]
  map2k2b (115114736): dual specificity mitogen-activated protein kinase kinase 2-like [K04369; EC 2.7.12.2]
  115144888: dual specificity mitogen-activated protein kinase kinase 2-like [K04369; EC 2.7.12.2]
  115110004: mitogen-activated protein kinase 1-like [K04371; EC 2.7.11.24]
  115145247: mitogen-activated protein kinase 1-like [K04371; EC 2.7.11.24]
  115112873: ras-related C3 botulinum toxin substrate 1 [K04392]
  115125372: ras-related C3 botulinum toxin substrate 1-like [K04392]
  rac1 (115144254): ras-related C3 botulinum toxin substrate 1 [K04392]
  115101020: caspase-7-like [K04397; EC 3.4.22.60]
  115121027: caspase-3-like [K04397; EC 3.4.22.60]
  casp7 (115143950): caspase-7 isoform X1 [K04397; EC 3.4.22.60]
  115101125: crk-like protein [K04438]
  115104636: adapter molecule crk-like [K04438]
  115136075: adapter molecule crk-like [K04438]
  115137000: adapter molecule crk-like [K04438]
  115141590: adapter molecule crk-like isoform X1 [K04438]
  115102640: mitogen-activated protein kinase 14A-like [K04441; EC 2.7.11.24]
  mapk14a (115102646): mitogen-activated protein kinase 14A isoform X1 [K04441; EC 2.7.11.24]
  115105636: mitogen-activated protein kinase 14A-like isoform X1 [K04441; EC 2.7.11.24]
  115107039: mitogen-activated protein kinase 12-like isoform X1 [K04441; EC 2.7.11.24]
  115107040: mitogen-activated protein kinase 11-like [K04441; EC 2.7.11.24]
  mapk12a (115109568): mitogen-activated protein kinase 12-like isoform X1 [K04441; EC 2.7.11.24]
  mapk13 (115132056): mitogen-activated protein kinase 13-like [K04441; EC 2.7.11.24]
  115132526: mitogen-activated protein kinase 14A-like [K04441; EC 2.7.11.24]
  115133058: mitogen-activated protein kinase 12-like [K04441; EC 2.7.11.24]
  115133059: mitogen-activated protein kinase 11-like isoform X1 [K04441; EC 2.7.11.24]
  115134093: mitogen-activated protein kinase 12-like [K04441; EC 2.7.11.24]
  115135470: mitogen-activated protein kinase 14A-like [K04441; EC 2.7.11.24]
  115143529: mitogen-activated protein kinase 14A-like [K04441; EC 2.7.11.24]
  115102048: MAP kinase-activated protein kinase 2-like isoform X1 [K04443; EC 2.7.11.1]
  115124292: MAP kinase-activated protein kinase 2-like [K04443; EC 2.7.11.1]
  115131842: MAP kinase-activated protein kinase 2-like [K04443; EC 2.7.11.1]
  115131822: nuclear factor of activated T-cells, cytoplasmic 1-like [K04446]
  115105905: tyrosine-protein kinase JAK2-like isoform X1 [K04447; EC 2.7.10.2]
  115105998: LOW QUALITY PROTEIN: tyrosine-protein kinase JAK2-like [K04447; EC 2.7.10.2]
  jak2b (115111415): tyrosine-protein kinase JAK2-like isoform X1 [K04447; EC 2.7.10.2]
  115102101: dual specificity protein phosphatase 7-like [K04459; EC 3.1.3.16, 3.1.3.48]
  115105907: dual specificity protein phosphatase 4-like [K04459; EC 3.1.3.16, 3.1.3.48]
  dusp5 (115114952): dual specificity protein phosphatase 5 [K04459; EC 3.1.3.16, 3.1.3.48]
  115118137: dual specificity protein phosphatase 7-like [K04459; EC 3.1.3.16, 3.1.3.48]
  115119546: dual specificity protein phosphatase 16-like [K04459; EC 3.1.3.16, 3.1.3.48]
  115125977: dual specificity protein phosphatase 4-like [K04459; EC 3.1.3.16, 3.1.3.48]
  115126560: dual specificity protein phosphatase 7-like [K04459; EC 3.1.3.16, 3.1.3.48]
  115131889: dual specificity protein phosphatase 7-like [K04459; EC 3.1.3.16, 3.1.3.48]
  115134484: dual specificity protein phosphatase 8-like isoform X1 [K04459; EC 3.1.3.16, 3.1.3.48]
  dusp2 (115140209): dual specificity protein phosphatase 2-like [K04459; EC 3.1.3.16, 3.1.3.48]
  115144762: dual specificity protein phosphatase 8-like isoform X1 [K04459; EC 3.1.3.16, 3.1.3.48]
  115107178: calcium/calmodulin-dependent protein kinase type II subunit beta-like [K04515; EC 2.7.11.17]
  115113238: calcium/calmodulin-dependent protein kinase type II subunit gamma-like isoform X1 [K04515; EC 2.7.11.17]
  115119955: calcium/calmodulin-dependent protein kinase type II subunit beta-like isoform X1 [K04515; EC 2.7.11.17]
  115133659: calcium/calmodulin-dependent protein kinase type II subunit delta isoform X1 [K04515; EC 2.7.11.17]
  camk2g2 (115135138): calcium/calmodulin-dependent protein kinase type II subunit gamma isoform X1 [K04515; EC 2.7.11.17]
  camk2a (115135460): calcium/calmodulin-dependent protein kinase type II subunit alpha isoform X1 [K04515; EC 2.7.11.17]
  115138195: calcium/calmodulin-dependent protein kinase type II delta 1 chain isoform X1 [K04515; EC 2.7.11.17]
  115144086: calcium/calmodulin-dependent protein kinase type II delta chain-like isoform X1 [K04515; EC 2.7.11.17]
  115147134: calcium/calmodulin-dependent protein kinase type II subunit beta isoform X1 [K04515; EC 2.7.11.17]
  115102554: low-density lipoprotein receptor-related protein 1-like [K04550]
  115140535: low-density lipoprotein receptor-related protein 1-like isoform X1 [K04550]
  115143100: low-density lipoprotein receptor-related protein 1-like isoform X1 [K04550]
  115142166: LOW QUALITY PROTEIN: adhesion G protein-coupled receptor B1-like [K04596]
  115103805: sphingosine kinase 1-like [K04718; EC 2.7.1.91]
  115104292: sphingosine kinase 1-like [K04718; EC 2.7.1.91]
  115110645: sphingosine kinase 1-like [K04718; EC 2.7.1.91]
  115117575: sphingosine kinase 2-like isoform X1 [K04718; EC 2.7.1.91]
  115121086: sphingosine kinase 2-like [K04718; EC 2.7.1.91]
  115142593: sphingosine kinase 1-like [K04718; EC 2.7.1.91]
  115135572: tyrosine-protein kinase receptor UFO-like [K05115; EC 2.7.10.1]
  115146944: LOW QUALITY PROTEIN: tyrosine-protein kinase receptor UFO-like [K05115; EC 2.7.10.1]
  115138717: tyrosine-protein kinase receptor TYRO3-like isoform X1 [K05116; EC 2.7.10.1]
  115145983: tyrosine-protein kinase receptor TYRO3-like [K05116; EC 2.7.10.1]
  mertka (115144367): tyrosine-protein kinase Mer isoform X1 [K05117; EC 2.7.10.1]
  epoa (115133464): erythropoietin-like isoform X1 [K05437]
  115137996: erythropoietin-like isoform X1 [K05437]
  il10 (115122049): interleukin-10 [K05443]
  abca7 (115109161): ATP-binding cassette sub-family A member 1-like isoform X1 [K05641]
  115129496: ATP-binding cassette sub-family A member 1-like [K05641]
  115130742: ATP-binding cassette sub-family A member 1-like [K05641]
  115133544: ATP-binding cassette sub-family A member 1-like [K05641]
  115137374: ATP-binding cassette sub-family A member 1-like isoform X1 [K05641]
  115138075: ATP-binding cassette sub-family A member 1-like [K05641]
  115145754: ATP-binding cassette sub-family A member 1-like isoform X1 [K05641]
  115125830: tyrosine-protein phosphatase non-receptor type 6-like [K05697; EC 3.1.3.48]
  115140776: tyrosine-protein phosphatase non-receptor type 6-like isoform X1 [K05697; EC 3.1.3.48]
  115128731: focal adhesion kinase 1-like isoform X1 [K05725; EC 2.7.10.2]
  115131343: focal adhesion kinase 1-like isoform X1 [K05725; EC 2.7.10.2]
  115109374: LOW QUALITY PROTEIN: breast cancer anti-estrogen resistance protein 1-like [K05726]
  115134292: breast cancer anti-estrogen resistance protein 1-like isoform X1 [K05726]
  115105400: sarcoplasmic/endoplasmic reticulum calcium ATPase 1-like isoform X1 [K05853; EC 7.2.2.10]
  atp2a1l (115106719): sarcoplasmic/endoplasmic reticulum calcium ATPase 1 isoform X1 [K05853; EC 7.2.2.10]
  atp2a1 (115109991): sarcoplasmic/endoplasmic reticulum calcium ATPase 1-like [K05853; EC 7.2.2.10]
  115111483: sarcoplasmic/endoplasmic reticulum calcium ATPase 2-like isoform X1 [K05853; EC 7.2.2.10]
  115121873: sarcoplasmic/endoplasmic reticulum calcium ATPase 2-like isoform X1 [K05853; EC 7.2.2.10]
  115125731: sarcoplasmic/endoplasmic reticulum calcium ATPase 2 [K05853; EC 7.2.2.10]
  atp2a3 (115127732): sarcoplasmic/endoplasmic reticulum calcium ATPase 1-like [K05853; EC 7.2.2.10]
  115139915: sarcoplasmic/endoplasmic reticulum calcium ATPase 2-like isoform X1 [K05853; EC 7.2.2.10]
  115145252: sarcoplasmic/endoplasmic reticulum calcium ATPase 1-like [K05853; EC 7.2.2.10]
  115145781: sarcoplasmic/endoplasmic reticulum calcium ATPase 2-like [K05853; EC 7.2.2.10]
  creb1 (115110300): cyclic AMP-responsive element-binding protein 1 [K05870]
  115120502: cyclic AMP-responsive element-binding protein 1 [K05870]
  adam17a (115138326): disintegrin and metalloproteinase domain-containing protein 17-like isoform X1 [K06059; EC 3.4.24.86]
  adam17b (115139643): disintegrin and metalloproteinase domain-containing protein 17-like [K06059; EC 3.4.24.86]
  115146388: disintegrin and metalloproteinase domain-containing protein 17-like isoform X1 [K06059; EC 3.4.24.86]
  115109291: group XV phospholipase A2-like [K06129; EC 3.1.1.5]
  pla2g15 (115134382): group XV phospholipase A2-like isoform X1 [K06129; EC 3.1.1.5]
  cd36 (115118204): platelet glycoprotein 4-like [K06259]
  115103793: platelet endothelial cell adhesion molecule-like isoform X1 [K06471]
  pecam1a (115110672): platelet endothelial cell adhesion molecule-like isoform X1 [K06471]
  115104108: integrin beta-3-like isoform X1 [K06493]
  115106636: integrin beta-3-like isoform X1 [K06493]
  115110253: integrin beta-3-like [K06493]
  bsg (115108288): basigin isoform X1 [K06535]
  115109264: LOW QUALITY PROTEIN: basigin-like [K06535]
  si:ch1073-396h14.1 (115109210): disintegrin and metalloproteinase domain-containing protein 10-like [K06704; EC 3.4.24.81]
  115112270: disintegrin and metalloproteinase domain-containing protein 10-like [K06704; EC 3.4.24.81]
  115113653: disintegrin and metalloproteinase domain-containing protein 10-like isoform X1 [K06704; EC 3.4.24.81]
  115124074: disintegrin and metalloproteinase domain-containing protein 10-like [K06704; EC 3.4.24.81]
  115144664: disintegrin and metalloproteinase domain-containing protein 10-like [K06704; EC 3.4.24.81]
  adam9a (115111996): disintegrin and metalloproteinase domain-containing protein 9 [K06834; EC 3.4.24.-]
  115102581: tyrosine-protein phosphatase non-receptor type 11-like isoform X1 [K07293; EC 3.1.3.48]
  ptpn11a (115118791): tyrosine-protein phosphatase non-receptor type 11-like isoform X1 [K07293; EC 3.1.3.48]
  115126322: tyrosine-protein phosphatase non-receptor type 11 [K07293; EC 3.1.3.48]
  115132062: tyrosine-protein phosphatase non-receptor type 11-like isoform X1 [K07293; EC 3.1.3.48]
  115102215: solute carrier family 2, facilitated glucose transporter member 1-like [K07299]
  slc2a1c (115125073): solute carrier family 2, facilitated glucose transporter member 1-like [K07299]
  115132012: solute carrier family 2, facilitated glucose transporter member 1-like isoform X1 [K07299]
  115138477: solute carrier family 2, facilitated glucose transporter member 1-like isoform X1 [K07299]
  115143297: solute carrier family 2, facilitated glucose transporter member 1-like [K07299]
  rab14l (115101171): ras-related protein Rab-14 [K07881]
  rab14 (115111975): ras-related protein Rab-14-like [K07881]
  rab5ab (115104564): ras-related protein Rab-5A [K07887]
  115123914: ras-related protein Rab-5A [K07887]
  115131286: ras-related protein Rab-5A-like [K07887]
  115141120: ras-related protein Rab-5A-like [K07887]
  115110369: ras-related protein Rab-5B-like [K07888]
  115130256: ras-related protein Rab-5B-like [K07888]
  115141121: ras-related protein Rab-5B-like [K07888]
  115104124: ras-related protein Rab-5C-like [K07889]
  115106648: ras-related protein Rab-5C [K07889]
  115110279: ras-related protein Rab-5C [K07889]
  zgc:100918 (115101029): ras-related protein rab7-like [K07897; EC 3.6.5.2]
  115120914: ras-related protein Rab-7a-like isoform X1 [K07897; EC 3.6.5.2]
  115138062: ras-related protein rab7-like [K07897; EC 3.6.5.2]
  115140024: ras-related protein Rab-7a-like isoform X1 [K07897; EC 3.6.5.2]
  115140026: ras-related protein rab7-like [K07897; EC 3.6.5.2]
  115143153: ras-related protein rab7-like [K07897; EC 3.6.5.2]
  115143336: ras-related protein rab7 [K07897; EC 3.6.5.2]
  115130101: Ras-related protein Rab-17 [K07909]
  115103188: calreticulin-like [K08057]
  115108229: calreticulin-like [K08057]
  115109203: calreticulin-like [K08057]
  115114298: calreticulin-like isoform X1 [K08057]
  calr3b (115122236): calreticulin-like [K08057]
  115145012: calreticulin-like [K08057]
  115118267: monocarboxylate transporter 1-like [K08179]
  115120531: monocarboxylate transporter 1-like [K08179]
  115135956: monocarboxylate transporter 1-like [K08179]
  hif1a (115138573): hypoxia-inducible factor 1-alpha isoform X1 [K08268]
  115141665: hypoxia-inducible factor 1-alpha-like isoform X1 [K08268]
  115146915: retinoic acid receptor RXR-alpha-B-like [K08524]
  115102096: peroxisome proliferator-activated receptor gamma-like isoform X1 [K08530]
  115113472: oxysterols receptor LXR-alpha-like isoform X1 [K08536]
  115106619: carnitine O-palmitoyltransferase 1, liver isoform-like isoform X1 [K08765; EC 2.3.1.21]
  115109485: carnitine O-palmitoyltransferase 1, liver isoform-like isoform X1 [K08765; EC 2.3.1.21]
  cpt1a2b (115110063): carnitine O-palmitoyltransferase 1, liver isoform-like isoform X1 [K08765; EC 2.3.1.21]
  115134194: carnitine O-palmitoyltransferase 1, liver isoform-like [K08765; EC 2.3.1.21]
  cpt1ab (115134631): carnitine O-palmitoyltransferase 1, liver isoform-like isoform X1 [K08765; EC 2.3.1.21]
  115126058: aryl hydrocarbon receptor nuclear translocator-like [K09097]
  115102402: CCAAT/enhancer-binding protein beta-like [K10048]
  ch25h (115106155): cholesterol 25-hydroxylase-like protein [K10223; EC 1.14.99.38]
  115108916: cholesterol 25-hydroxylase-like protein 1, member 1 [K10223; EC 1.14.99.38]
  115111060: cholesterol 25-hydroxylase-like protein isoform X1 [K10223; EC 1.14.99.38]
  115117321: LOW QUALITY PROTEIN: cholesterol 25-hydroxylase-like protein 2 [K10223; EC 1.14.99.38]
  115123412: cholesterol 25-hydroxylase-like protein 2 [K10223; EC 1.14.99.38]
  115134240: cholesterol 25-hydroxylase-like protein 1, member 1 [K10223; EC 1.14.99.38]
  115136334: cholesterol 25-hydroxylase-like protein [K10223; EC 1.14.99.38]
  115140690: cholesterol 25-hydroxylase-like protein [K10223; EC 1.14.99.38]
  115144560: cholesterol 25-hydroxylase-like protein [K10223; EC 1.14.99.38]
  115144561: cholesterol 25-hydroxylase-like protein [K10223; EC 1.14.99.38]
  115113398: NAD-dependent protein deacetylase sirtuin-1-like isoform X1 [K11411; EC 2.3.1.286]
  115135319: NAD-dependent protein deacetylase sirtuin-1-like [K11411; EC 2.3.1.286]
  115103206: prostaglandin G/H synthase 2-like [K11987; EC 1.14.99.1]
  115114277: prostaglandin G/H synthase 2-like [K11987; EC 1.14.99.1]
  ptgs2b (115118188): prostaglandin G/H synthase 2-like [K11987; EC 1.14.99.1]
  115145304: prostaglandin G/H synthase 2-like [K11987; EC 1.14.99.1]
  115131252: engulfment and cell motility protein 1 [K12366]
  115115172: serine/threonine-protein kinase Sgk1-like [K13302; EC 2.7.11.1]
  115131388: serine/threonine-protein kinase Sgk1-like isoform X1 [K13302; EC 2.7.11.1]
  115101394: transforming growth factor beta-1 [K13375]
  115135570: transforming growth factor beta-1 [K13375]
  atp8a2 (115104956): phospholipid-transporting ATPase IB-like isoform X1 [K14802; EC 7.6.2.1]
  115110847: phospholipid-transporting ATPase IA-like [K14802; EC 7.6.2.1]
  atp8a1 (115130886): phospholipid-transporting ATPase IA isoform X1 [K14802; EC 7.6.2.1]
  115146472: phospholipid-transporting ATPase IA-like [K14802; EC 7.6.2.1]
  mfge8b (115134532): lactadherin-like isoform X1 [K17253]
  115144702: EGF-like repeat and discoidin I-like domain-containing protein 3 isoform X1 [K17253]
  115109641: nuclear factor of activated T-cells, cytoplasmic 3-like [K17333]
  115102196: uncharacterized protein LOC115102196 isoform X1 [K17398; EC 2.1.1.37]
  115102197: DNA (cytosine-5)-methyltransferase 3B-like isoform X1 [K17398; EC 2.1.1.37]
  115102388: DNA (cytosine-5)-methyltransferase 3A-like isoform X1 [K17398; EC 2.1.1.37]
  115118751: DNA (cytosine-5)-methyltransferase 3A-like isoform X1 [K17398; EC 2.1.1.37]
  115131991: DNA (cytosine-5)-methyltransferase 3B-like isoform X1 [K17398; EC 2.1.1.37]
  115132360: uncharacterized protein LOC115132360 isoform X1 [K17398; EC 2.1.1.37]
  115138843: DNA (cytosine-5)-methyltransferase 3A-like [K17398; EC 2.1.1.37]
  115145935: DNA (cytosine-5)-methyltransferase 3A-like isoform X1 [K17398; EC 2.1.1.37]
  stab2 (115133116): stabilin-2 [K19013]
  115112411: anoctamin-5-like [K19480]
  115113697: anoctamin-5-like isoform X1 [K19480]
  115119661: anoctamin-5-like [K19480]
  ano3 (115144661): anoctamin-3 [K19498]
  115132617: anoctamin-7 [K19501]
  ano7 (115137162): anoctamin-7 [K19501]
  tgfbrap1 (115115783): vacuolar protein sorting-associated protein 3 [K20177]
  si:ch211-266g18.9 (115138269): vacuolar protein sorting-associated protein 3 [K20177]
  vps11 (115105369): vacuolar protein sorting-associated protein 11 [K20179]
  115111619: vacuolar protein sorting-associated protein 33A [K20182]
  vps33a (115140059): vacuolar protein sorting-associated protein 33A [K20182]
  115113443: PTB domain-containing engulfment adapter protein 1-like isoform X1 [K23285]
  115102243: lysosomal amino acid transporter 1 homolog [K23678]
  115127114: lysosomal amino acid transporter 1 homolog [K23678]
  115132221: lysosomal amino acid transporter 1 homolog [K23678]
  megf10 (115118516): multiple epidermal growth factor-like domains protein 10/11 [K24068]
  115123330: XK-related protein 9 [K26814]
  115108460: probable phospholipid-transporting ATPase IF isoform X1 [K26934; EC 7.6.2.1]
  atp11a (115120436): probable phospholipid-transporting ATPase IH isoform X1 [K26934; EC 7.6.2.1]
  atp11a (115124972): probable phospholipid-transporting ATPase IH [K26934; EC 7.6.2.1]
  115129410: phospholipid-transporting ATPase IG-like isoform X1 [K26934; EC 7.6.2.1]
  115130637: phospholipid-transporting ATPase 11C-like isoform X1 [K26934; EC 7.6.2.1]
  115145043: probable phospholipid-transporting ATPase IF isoform X1 [K26934; EC 7.6.2.1]
  115107632: cell cycle control protein 50A-like [K26935]

Name of this pathway: Efferocytosis - Oncorhynchus nerka (sockeye salmon)
KEGG pathway one04148
Class: Cellular Processes > Transport and catabolism
